EMBL GEMs Kordiimonas lacus S3 22: Pentose phosphate pathway
Organism: Kordiimonas lacus S3 22
11 reactions and 11 genes.
The model file names no subsystems; reactions are grouped by the subsystem or pathway that their identifiers have in BiGG, VMH, KEGG or MetaCyc, so a group may be only a fragment of its pathway.

1. Sedoheptulose 1,7-bisphosphate D-glyceraldehyde-3-phosphate-lyase (FBA3), EC 4.1.2.13
   Sedoheptulose 1,7-bisphosphate <-> Dihydroxyacetone phosphate + D-Erythrose 4-phosphate  (cytosol)
   Genes: WP_068304141.1

2. Transaldolase (TALA), EC 2.2.1.2
   Glyceraldehyde 3-phosphate + Sedoheptulose 7-phosphate <-> D-Erythrose 4-phosphate + D-Fructose 6-phosphate  (cytosol)
   Genes: WP_068146888.1

3. Transketolase (TKT2), EC 2.2.1.1
   D-Erythrose 4-phosphate + D-Xylulose 5-phosphate <-> D-Fructose 6-phosphate + Glyceraldehyde 3-phosphate  (cytosol)
   Genes: WP_068304149.1 or (WP_068305763.1 and WP_082714667.1)

4. Transketolase (TKT1), EC 2.2.1.1
   Alpha-D-Ribose 5-phosphate + D-Xylulose 5-phosphate <-> Glyceraldehyde 3-phosphate + Sedoheptulose 7-phosphate  (cytosol)
   Genes: WP_068304149.1 or (WP_068305763.1 and WP_082714667.1)

5. Beta-D-Glucose-6-phosphate NADP+ 1-oxoreductase (G6PBDH), EC 1.1.1.49
   NADP+ + Beta D glucose 6 phosphate -> 6-phospho-D-glucono-1,5-lactone + H+ + NADPH  (cytosol)
   Genes: WP_068304502.1

6. Glucose 6-phosphate dehydrogenase (G6PDH2r), EC 1.1.1.49
   D-Glucose 6-phosphate + NADP+ <-> 6-phospho-D-glucono-1,5-lactone + H+ + NADPH  (cytosol)
   Genes: WP_068304502.1

7. 6-phosphogluconolactonase (PGL), EC 3.1.1.31
   6-phospho-D-glucono-1,5-lactone + H2O -> 6-Phospho-D-gluconate + H+  (cytosol)
   Genes: WP_068304500.1

8. 6-phosphogluconate dehydratase (EDD), EC 4.2.1.12
   6-Phospho-D-gluconate -> 2-Dehydro-3-deoxy-D-gluconate 6-phosphate + H2O  (cytosol)
   Genes: WP_068304498.1

9. 2-dehydro-3-deoxy-phosphogluconate aldolase (EDA), EC 4.1.2.55
   2-Dehydro-3-deoxy-D-gluconate 6-phosphate -> Glyceraldehyde 3-phosphate + Pyruvate  (cytosol)
   Genes: WP_068304496.1

10. Ribose-5-phosphate isomerase (RPI), EC 5.3.1.6
   Alpha-D-Ribose 5-phosphate <-> D-Ribulose 5-phosphate  (cytosol)
   Genes: WP_068305894.1

11. Ribulose 5-phosphate 3-epimerase (RPE), EC 5.1.3.1
   D-Ribulose 5-phosphate <-> D-Xylulose 5-phosphate  (cytosol)
   Genes: WP_068308965.1

Genes: WP_068304496.1, WP_068304498.1, WP_068304141.1, WP_068304502.1, WP_068304500.1, WP_068308965.1, WP_068305894.1, WP_068146888.1, WP_068304149.1, WP_068305763.1, WP_082714667.1